Cysteine and methionine metabolism - Streptococcus merionis
KEGG pathway smen00270
Organism: Streptococcus merionis (Prokaryotes > Bacteria > Bacilli > Streptococcus)
Genes are placed on KEGG's reference pathway by orthology. The organism may not use every step.
Class: Metabolism > Amino acid metabolism

Cysteine and methionine are sulfur-containing amino acids. Cysteine is synthesized from serine through different pathways in different organism groups. In bacteria and plants, cysteine is converted from serine (via acetylserine) by transfer of hydrogen sulfide. In animals, methionine-derived homocysteine is used as sulfur source and its condensation product with serine (cystathionine) is converted to cysteine. Cysteine is metabolized to pyruvate in multiple routes. Methionine is an essential amino acid, which animals cannot synthesize. In bacteria and plants, methionine is synthesized from aspartate. S-Adenosylmethionine (SAM), synthesized from methionine and ATP, is a methyl group donor in many important transfer reactions including DNA methylation for regulation of gene expression. SAM may also be used to regenerate methionine in the methionine salvage pathway.

Cysteine biosynthesis, serine => cysteine (module M00021, complete in this genome)
(1) L-Serine <=> O-Acetyl-L-serine. L-Serine + Acetyl-CoA <=> O-Acetyl-L-serine + CoA (R00586, EC 2.3.1.30). Catalysed by serine O-acetyltransferase: cysE (SAMEA4412692_1730).
(2) O-Acetyl-L-serine + Hydrogen sulfide => L-Cysteine. O-Acetyl-L-serine + Hydrogen sulfide <=> L-Cysteine + Acetate (R00897, EC 2.5.1.47). Catalysed by cysteine synthase: cysK (SAMEA4412692_0216).

Methionine biosynthesis, aspartate => homoserine => methionine (module M00017, partly present)
(1) L-Aspartate => 4-Phospho-L-aspartate. ATP + L-Aspartate <=> ADP + 4-Phospho-L-aspartate (R00480, EC 2.7.2.4). Catalysed by aspartate kinase: thrA_2 (SAMEA4412692_2004).
(2) 4-Phospho-L-aspartate => L-Aspartate 4-semialdehyde. L-Aspartate 4-semialdehyde + Orthophosphate + NADP+ <=> 4-Phospho-L-aspartate + NADPH + H+ (R02291, EC 1.2.1.11). Catalysed by aspartate-semialdehyde dehydrogenase: asd (SAMEA4412692_0991).
(3) L-Aspartate 4-semialdehyde <=> L-Homoserine. L-Homoserine + NAD+ <=> L-Aspartate 4-semialdehyde + NADH + H+ (R01773, EC 1.1.1.3). Catalysed by homoserine dehydrogenase: thrA_1 (SAMEA4412692_0757). Alternatively: L-Homoserine + NADP+ <=> L-Aspartate 4-semialdehyde + NADPH + H+ (R01775, EC 1.1.1.3). Catalysed by homoserine dehydrogenase: thrA_1.
(4) L-Homoserine <=> O-Succinyl-L-homoserine. Succinyl-CoA + L-Homoserine <=> CoA + O-Succinyl-L-homoserine (R01777, EC 2.3.1.46). Catalysed by homoserine O-succinyltransferase/O-acetyltransferase: metA (SAMEA4412692_0958).
(5) O-Succinyl-L-homoserine => L-Cystathionine. O-Succinyl-L-homoserine + L-Cysteine <=> L-Cystathionine + Succinate (R03260, EC 2.5.1.48). Catalysed by cystathionine gamma-synthase: metI (SAMEA4412692_1071).
(6) From the product of step 3: L-Homoserine => O-Phospho-L-homoserine. ATP + L-Homoserine <=> ADP + O-Phospho-L-homoserine (R01771, EC 2.7.1.39). Catalysed by homoserine kinase: thrB (SAMEA4412692_0756).
(7) O-Phospho-L-homoserine => L-Cystathionine. Reaction R13363. No gene is listed for this step.
(8) L-Cystathionine => L-Homocysteine. L-Cystathionine + H2O <=> L-Homocysteine + Ammonia + Pyruvate (R01286, EC 4.4.1.13). Catalysed by cysteine-S-conjugate beta-lyase: metC (SAMEA4412692_1281); cysteine-S-conjugate beta-lyase: malY (SAMEA4412692_1070).
(9) L-Homocysteine => L-Methionine. Reaction R00946 or R04405. No gene is listed for this step.

Cysteine biosynthesis, methionine => cysteine (module M00609, partly present)
(1) L-Methionine => S-Adenosyl-L-methionine. Orthophosphate + Diphosphate + S-Adenosyl-L-methionine <=> ATP + L-Methionine + H2O (R00177, EC 2.5.1.6). Catalysed by S-adenosylmethionine synthetase: metK_1 (SAMEA4412692_0394), metK_2 (SAMEA4412692_1083).
(2) S-Adenosyl-L-methionine => S-Adenosyl-L-homocysteine. Reaction R10404. No gene is listed for this step.
(3) S-Adenosyl-L-homocysteine => S-Ribosyl-L-homocysteine. S-Adenosyl-L-homocysteine + H2O <=> S-Ribosyl-L-homocysteine + Adenine (R00194, EC 3.2.2.9). Catalysed by adenosylhomocysteine nucleosidase: mtnN (SAMEA4412692_0287).
(4) S-Ribosyl-L-homocysteine => L-Homocysteine. S-Ribosyl-L-homocysteine <=> (S)-4,5-Dihydroxypentane-2,3-dione + L-Homocysteine (R01291, EC 4.4.1.21). Catalysed by S-ribosylhomocysteine lyase: luxS (SAMEA4412692_0193).
(5) L-Homocysteine => L-Cystathionine. Reaction R10305. No gene is listed for this step.
(6) L-Cystathionine <=> L-Cysteine. Reaction R01001. No gene is listed for this step.

Further reactions
- 5'-Methylthioadenosine => 5-Methylthio-D-ribose. 5'-Methylthioadenosine + H2O <=> Adenine + 5-Methylthio-D-ribose (R01401, EC 3.2.2.9). Catalysed by adenosylhomocysteine nucleosidase: mtnN.
- L-Homoserine => O-Acetyl-L-homoserine. Acetyl-CoA + L-Homoserine <=> CoA + O-Acetyl-L-homoserine (R01776, EC 2.3.1.31). Catalysed by homoserine O-succinyltransferase/O-acetyltransferase: metA.
- O-Acetyl-L-homoserine => L-Homocysteine. O-Acetyl-L-homoserine + Thiosulfate + Thioredoxin + H+ <=> L-Homocysteine + Sulfite + Thioredoxin disulfide + Acetate (R02026). Catalysed by cystathionine gamma-synthase: metI.
- O-Acetyl-L-homoserine => L-Cystathionine. O-Acetyl-L-homoserine + L-Cysteine <=> L-Cystathionine + Acetate (R03217, EC 2.5.1.48). Catalysed by cystathionine gamma-synthase: metI.
- O-Succinyl-L-homoserine => 2-Oxobutanoate. O-Succinyl-L-homoserine + H2O <=> 2-Oxobutanoate + Succinate + Ammonia (R00999, EC 2.5.1.48). Catalysed by cystathionine gamma-synthase: metI.
- 2-Oxobutanoate <=> (S)-2-Aminobutanoate. (S)-2-Aminobutanoate + 2-Oxoglutarate <=> 2-Oxobutanoate + L-Glutamate (R10991, EC 2.6.1.42). Catalysed by branched-chain amino acid aminotransferase: ilvE (SAMEA4412692_0627).
- O-Succinyl-L-homoserine => L-Homocysteine. O-Succinyl-L-homoserine + Hydrogen sulfide <=> L-Homocysteine + Succinate (R01288, EC 2.5.1.48). Catalysed by cystathionine gamma-synthase: metI.
- L-Cysteine <=> Pyruvate. L-Cysteine + H2O <=> Hydrogen sulfide + Pyruvate + Ammonia (R00782, EC 4.4.1.13). Catalysed by cysteine-S-conjugate beta-lyase: metC; cysteine-S-conjugate beta-lyase: malY.
- Mercaptopyruvate => 3-Mercaptolactate. 3-Mercaptolactate + NAD+ <=> Mercaptopyruvate + NADH + H+ (R03104, EC 1.1.1.27). Catalysed by L-lactate dehydrogenase: ldh (SAMEA4412692_0822).
- L-Cysteine <=> D-Cysteine (R00903, EC 5.1.1.10). Catalysed by amino-acid racemase: ygeA (SAMEA4412692_2026).
- L-Cystine => Thiocysteine. L-Cystine + H2O <=> Pyruvate + Ammonia + Thiocysteine (R02408, EC 4.4.1.13). Catalysed by cysteine-S-conjugate beta-lyase: metC; cysteine-S-conjugate beta-lyase: malY.
- L-Serine => Dehydroalanine. L-Serine <=> Dehydroalanine + H2O (R00590, EC 4.3.1.17). Catalysed by L-serine dehydratase: sdhB (SAMEA4412692_1814), sdhA (SAMEA4412692_1815).
- O-Phospho-L-serine => L-Cysteine. O-Phospho-L-serine + Hydrogen sulfide <=> L-Cysteine + Orthophosphate (R07274, EC 2.5.1.47). Catalysed by cysteine synthase: cysK.
- L-Methionine S-oxide => L-Methionine. L-Methionine + Thioredoxin disulfide + H2O <=> L-Methionine S-oxide + Thioredoxin (R02025, EC 1.8.4.14). Catalysed by L-methionine (R)-S-oxide reductase: msrC (SAMEA4412692_1041).

Modules complete in this genome
- Cysteine biosynthesis, serine => cysteine (M00021)
